alpha-linolenic acid (ALA) metabolism

Organism: Saccharomyces cerevisiae
Source: Reactome R-SCE-2046106; GO: alpha-linolenic acid metabolic process (GO:0036109)

Inferred computationally, by protein orthology, from the curated human pathway; names of forms and residue numbers follow that pathway's proteins.

References, PMID: 8443237, 16828546

Parent pathway: alpha-linolenic (omega3) and linoleic (omega6) acid metabolism

Steps, following the curated links (steps without a link are placed after those that make their inputs):

Step 1. Formation of DHA-CoA catalysed by 3-ketoacyl-CoA thiolase
Equation: 1-3-oxo-THA-CoA + CoA-SH → DHA-CoA + Ac-CoA
Compartment: peroxisomal matrix
Enzyme or catalyst: POT1(27-424), acetate CoA-transferase activity (EC 2.8.3.8)
Where:
  1-3-oxo-THA-CoA = (6Z,9Z,12Z,15Z,18Z,21Z)-3-oxotetracosahexaenoyl-CoA
  CoA-SH = coenzyme A(4-)
  DHA-CoA = (4Z,7Z,10Z,13Z,16Z,19Z)-docosahexaenoyl-CoA
  Ac-CoA = acetyl-CoA(4-)
References, PMID: 8656081, 11734571
Next: step 2

Step 2. Conversion of DHA-CoA to docosahexaenoic acid (DHA)
Equation: H2O + DHA-CoA → Docosahexaenoic acid (DHA) + CoA-SH
Compartment: peroxisomal matrix
Enzyme or catalyst: TES1, acetyl-CoA hydrolase activity (EC 3.1.2.1)
Where:
  Docosahexaenoic acid (DHA) = (4Z,7Z,10Z,13Z,16Z,19Z)-docosahexaenoate
References, PMID: 18538142, 12897190

Step 3. Activation of alpha-linolenic acid to alpha-linolenoyl-CoA
Equation: CoA-SH [endoplasmic reticulum lumen] + ALA [endoplasmic reticulum lumen] + ATP(4-) [endoplasmic reticulum membrane] → PPi [endoplasmic reticulum membrane] + AMP [endoplasmic reticulum membrane] + ALA-CoA [endoplasmic reticulum lumen]
Enzyme or catalyst: ACSL1 [endoplasmic reticulum membrane], long-chain fatty acid-CoA ligase activity (EC 6.2.1.3)
Where:
  ALA = alpha-linolenic acid
  ALA-CoA = alpha-linolenoyl-CoA
  ACSL1 = complex of ACSL1 (FAA2), Mg2+
References, PMID: 7061494

Step 4. Translocation of tetracosahexaenoyl-CoA to peroxisomes
Equation: ATP(4-) [endoplasmic reticulum membrane] + THA-CoA [endoplasmic reticulum lumen] → PI [endoplasmic reticulum membrane] + THA-CoA [peroxisomal matrix] + ADP(3-) [endoplasmic reticulum membrane]
Enzyme or catalyst: Homologues of ABCD1 [peroxisomal membrane], long-chain fatty acid transmembrane transporter activity (EC 7.6.2.4)
Where:
  THA-CoA = (6Z,9Z,12Z,15Z,18Z,21Z)-tetracosahexaenoyl-CoA
  PI = 1-phosphatidyl-1D-myo-inositol(1-)
  Homologues of ABCD1 = any of ABCD1 (PXA2), ABCD1 (PXA1)
References, PMID: 8656081, 11500517, 12897190, 12324224, 8663162

Genes (5): FAA2, POT1, PXA1, PXA2, TES1